Organism: Rosa chinensis
Source: RchinensisCyc enzyme list, placed on PMN pathways by enzyme name (computationally predicted pathway/genome database)

Reactions in order:
1. β-D-fructofuranose 1,6-bisphosphate => hamamelose-2^1,5-bisphosphate
   no enzyme is linked to this step in the database
2. hamamelose-2^1,5-bisphosphate + 2 H2O => hamamelose + 2 phosphate
   no enzyme is linked to this step in the database
3. hamamelose => 2-carboxy-D-arabinitol
   no enzyme is linked to this step in the database
4. H2O + 2-carboxy-D-arabinitol 1-phosphate => phosphate + 2-carboxy-D-arabinitol (EC 3.1.3.63)
   enzyme: 2-carboxy-D-arabinitol-1-phosphatase, encoded by RcHm_v2.0_Chr5g0043311

Genes (1): RcHm_v2.0_Chr5g0043311

Pathway name: CA1P biosynthesis

Identifier: PWYQT-4433
Synonyms: 2-carboxy-D-arabinitol 1-phosphate biosynthesis
Pathway class: Sugar Derivative Biosynthesis

Summary (from the reference record of this pathway):
General Information: 2-carboxy-D-arabinitol 1-phosphate (CA1P) limits photosynthetic CO2 assimilation at low light because it is a potent, naturally occurring inhibitor of Rubisco (ribulose-1,5-bisphosphate carboxylase/oxygenase; see Calvin-Benson-Bassham cycle). Indeed, Rubisco is only active when an essential lysine residue within the large subunit is carbamylated with CO2 followed by coordination of Mg2+ to form a ternary complex at the catalytic site [PMID 11848907]. CA1P is a naturally occurring analogue of the transition-state of the carboxylase reaction. Its tight binding to the active site of carbamylated Rubisco inhibits the enzyme's catalytic activity [PMID 16593807]. CA1P is important in the diurnal regulation of photosynthesis, particularly during periods of low irradiance or darkness. On transition from dark to light, Rubisco activase promotes the release of CA1P from the catalytic site of Rubisco, and free CA1P is rendered noninhibitory by the action of a light-activated CA1P-phosphatase. CA1P has been shown to be synthesized in a variety of plant species including Arabidopsis thaliana [PMID 16668153] but its biosynthetic pathway has only been determined by radiotracer experiments [PMID 16669073, 11917127] and no enzymes of this biosynthetic process have been characterized.
